Biotin biosynthesis in Pseudomonas indica

Class: Cofactor biosynthesis. Proteins placed by automatic annotation (unreviewed entries).

Sub-pathway: 7,8-diaminononanoate from 8-amino-7-oxononanoate (SAM route)
Step 1 of 1: adenosylmethionine--8-amino-7-oxononanoate transaminase (EC 2.6.1.62). Genes: bioA (SAMN05216186_11715, A0A1G9IIP9)
  (8S)-8-amino-7-oxononanoate + S-adenosyl-L-methionine = S-adenosyl-4-methylsulfanyl-2-oxobutanoate + (7R,8S)-7,8-diammoniononanoate [RHEA:16861]

Sub-pathway: biotin from 7,8-diaminononanoate
Step 1 of 2: dethiobiotin synthase (EC 6.3.3.3). Genes: bioD (SAMN05216186_11638, A0A1G9I1Q6)
  (7R,8S)-7,8-diammoniononanoate + CO2 + ATP = (4R,5S)-dethiobiotin + ADP + phosphate + 3 H(+) [RHEA:15805]
Step 2 of 2: biotin synthase (EC 2.8.1.6). Genes: bioB (SAMN05216186_11634, A0A1G9I187)
  (4R,5S)-dethiobiotin + (sulfur carrier)-SH + 2 reduced [2Fe-2S]-[ferredoxin] + 2 S-adenosyl-L-methionine = (sulfur carrier)-H + biotin + 2 5'-deoxyadenosine + 2 L-methionine + 2 oxidized [2Fe-2S]-[ferredoxin] [RHEA:22060]

Not placed at a step:
Member: malonyl-[acyl-carrier protein] O-methyltransferase (EC 2.1.1.197). Genes: bioC (SAMN05216186_11637, A0A1G9I248)
  malonyl-[ACP] + S-adenosyl-L-methionine = malonyl-[ACP] methyl ester + S-adenosyl-L-homocysteine [RHEA:17105]
Member: 8-amino-7-oxononanoate synthase (EC 2.3.1.47). Genes: bioF (SAMN05216186_11635, A0A1G9I2L4)
  6-carboxyhexanoyl-[ACP] + L-alanine + H(+) = (8S)-8-amino-7-oxononanoate + holo-[ACP] + CO2 [RHEA:42288]
